# Vesicle trafficking > Golgi-ER retrograde trafficking > protein cargo receptor activities > cargo receptor (PDI-C)

Organism: Chara braunii
Source: MapMan bin assignment (PLAZA 5.0)

Genes assigned to this bin (1):
- CBR_g22257

Identifier: 22.2.2.3
Parent bin: Vesicle trafficking > Golgi-ER retrograde trafficking > protein cargo receptor activities
